Lysine degradation - Oreochromis niloticus (Nile tilapia)
KEGG pathway onl00310
Organism: Oreochromis niloticus (Nile tilapia) (Eukaryotes > Animals > Fishes > other Teleostei)
Projected from a reference pathway through KEGG orthologs, so not all of it need apply to this organism.
Class: Metabolism > Amino acid metabolism

[Lysine degradation, lysine => saccharopine => acetoacetyl-CoA (module M00032, complete in this genome)]
(1) L-Lysine => N6-(L-1,3-Dicarboxypropyl)-L-lysine. N6-(L-1,3-Dicarboxypropyl)-L-lysine + NADP+ + H2O <=> L-Lysine + 2-Oxoglutarate + NADPH + H+ (R00716, EC 1.5.1.8). Catalysed by alpha-aminoadipic semialdehyde synthase: aass (100700037).
(2) N6-(L-1,3-Dicarboxypropyl)-L-lysine <=> L-2-Aminoadipate 6-semialdehyde. N6-(L-1,3-Dicarboxypropyl)-L-lysine + NAD+ + H2O <=> L-Glutamate + L-2-Aminoadipate 6-semialdehyde + NADH + H+ (R02313, EC 1.5.1.9). Catalysed by alpha-aminoadipic semialdehyde synthase: aass.
(3) L-2-Aminoadipate 6-semialdehyde => L-2-Aminoadipate. L-2-Aminoadipate 6-semialdehyde + NAD+ + H2O <=> L-2-Aminoadipate + NADH + H+ (R03102, EC 1.2.1.31). Catalysed by aldehyde dehydrogenase family 7 member A1: aldh7a1 (100699093). Alternatively: L-2-Aminoadipate 6-semialdehyde + NADP+ + H2O <=> L-2-Aminoadipate + NADPH + H+ (R03103, EC 1.2.1.31). Catalysed by aldehyde dehydrogenase family 7 member A1: aldh7a1.
(4) L-2-Aminoadipate <=> 2-Oxoadipate. L-2-Aminoadipate + 2-Oxoglutarate <=> 2-Oxoadipate + L-Glutamate (R01939, EC 2.6.1.39). Catalysed by kynurenine/2-aminoadipate aminotransferase: aadat (100694950).
(5) 2-Oxoadipate + Enzyme N6-(lipoyl)lysine => [Dihydrolipoyllysine-residue succinyltransferase] S-glutaryldihydrolipoyllysine. 2-Oxoadipate + Enzyme N6-(lipoyl)lysine <=> [Dihydrolipoyllysine-residue succinyltransferase] S-glutaryldihydrolipoyllysine + CO2 (R01940, EC 1.2.4.-). Catalysed by 2-oxoadipate dehydrogenase E1 component: dhtkd1 (100705674). Alternatively: 2-Oxoadipate + Thiamin diphosphate <=> 4-Carboxy-1-hydroxybutyryl-ThPP + CO2 (R13166, EC 1.2.4.-). Catalysed by 2-oxoadipate dehydrogenase E1 component: dhtkd1. Then: 4-Carboxy-1-hydroxybutyryl-ThPP + Enzyme N6-(lipoyl)lysine <=> [Dihydrolipoyllysine-residue succinyltransferase] S-glutaryldihydrolipoyllysine + Thiamin diphosphate (R13167, EC 1.2.4.-). Catalysed by 2-oxoadipate dehydrogenase E1 component: dhtkd1.
(6) [Dihydrolipoyllysine-residue succinyltransferase] S-glutaryldihydrolipoyllysine => Glutaryl-CoA. Glutaryl-CoA + Enzyme N6-(dihydrolipoyl)lysine <=> CoA + [Dihydrolipoyllysine-residue succinyltransferase] S-glutaryldihydrolipoyllysine (R02571, EC 2.3.1.61). Catalysed by 2-oxoglutarate dehydrogenase E2 component (dihydrolipoamide succinyltransferase): 100689795, dlst (100689951).
  Alternative to steps 5-6: 2-Oxoadipate => Glutaryl-CoA. 2-Oxoadipate + CoA + NAD+ <=> Glutaryl-CoA + CO2 + NADH + H+ (R01933, EC 1.2.1.-). Catalysed by dihydrolipoyl dehydrogenase: dld (100705559); 2-oxoglutarate dehydrogenase E2 component (dihydrolipoamide succinyltransferase): 100689795, dlst; 2-oxoadipate dehydrogenase E1 component: dhtkd1.
(7) New starting compound: Enzyme N6-(dihydrolipoyl)lysine => Enzyme N6-(lipoyl)lysine. Enzyme N6-(dihydrolipoyl)lysine + NAD+ <=> Enzyme N6-(lipoyl)lysine + NADH + H+ (R07618, EC 1.8.1.4). Catalysed by dihydrolipoyl dehydrogenase: dld.
(8) From the product of step 6: Glutaryl-CoA => Crotonoyl-CoA. Glutaryl-CoA + Electron-transferring flavoprotein <=> Crotonoyl-CoA + Reduced electron-transferring flavoprotein + CO2 (R02488, EC 1.3.8.6). Catalysed by glutaryl-CoA dehydrogenase: gcdha (100701127), gcdhb (100704678).
(9) Crotonoyl-CoA => (S)-3-Hydroxybutanoyl-CoA. (S)-3-Hydroxybutanoyl-CoA <=> Crotonoyl-CoA + H2O (R03026, EC 4.2.1.17). Catalysed by enoyl-CoA hydratase: echs1 (100689827); enoyl-CoA hydratase / 3-hydroxyacyl-CoA dehydrogenase / 3,2-trans-enoyl-CoA isomerase: ehhadh (100709434); enoyl-CoA hydratase / long-chain 3-hydroxyacyl-CoA dehydrogenase: hadhab (100703423), hadhaa (100704158).
(10) (S)-3-Hydroxybutanoyl-CoA <=> Acetoacetyl-CoA. (S)-3-Hydroxybutanoyl-CoA + NAD+ <=> Acetoacetyl-CoA + NADH + H+ (R01975, EC 1.1.1.35). Catalysed by 3-hydroxyacyl-CoA dehydrogenase: hadh (100704813); enoyl-CoA hydratase / 3-hydroxyacyl-CoA dehydrogenase / 3,2-trans-enoyl-CoA isomerase: ehhadh.

[Further reactions]
  Acetoacetyl-CoA => Acetyl-CoA. 2 Acetyl-CoA <=> CoA + Acetoacetyl-CoA (R00238, EC 2.3.1.9). Catalysed by acetyl-CoA C-acetyltransferase: acat2 (100691111), acat1 (100702912).
  L-Pipecolate => (S)-2,3,4,5-Tetrahydropyridine-2-carboxylate. L-Pipecolate + Oxygen <=> (S)-2,3,4,5-Tetrahydropyridine-2-carboxylate + Hydrogen peroxide (R02204, EC 1.5.3.7). Catalysed by sarcosine oxidase / L-pipecolate oxidase: pipox (100701779).
  Protein lysine => Procollagen 5-hydroxy-L-lysine. Protein lysine + 2-Oxoglutarate + Oxygen <=> Procollagen 5-hydroxy-L-lysine + Succinate + CO2 (R03376, EC 1.14.11.4). Catalysed by procollagen-lysine,2-oxoglutarate 5-dioxygenase 1: plod1a (100699058); procollagen-lysine,2-oxoglutarate 5-dioxygenase 2: plod2 (100703780); lysyl hydroxylase/galactosyltransferase/glucosyltransferase: plod3 (100697420).
  Procollagen 5-hydroxy-L-lysine => 5-(D-Galactosyloxy)-L-lysine-procollagen. UDP-alpha-D-galactose + Procollagen 5-hydroxy-L-lysine <=> UDP + 5-(D-Galactosyloxy)-L-lysine-procollagen (R03380, EC 2.4.1.50). Catalysed by collagen beta-1,O-galactosyltransferase: colgalt1a (100697234), colgalt2b (100697625), cercam (100708699), 100712117; lysyl hydroxylase/galactosyltransferase/glucosyltransferase: plod3.
  L-Hydroxylysine => 5-Phosphooxy-L-lysine. GTP + L-Hydroxylysine <=> GDP + 5-Phosphooxy-L-lysine (R03378, EC 2.7.1.81). Catalysed by hydroxylysine kinase: hykk.2 (100698865).
  5-Phosphooxy-L-lysine => L-2-Aminoadipate 6-semialdehyde. 5-Phosphooxy-L-lysine + H2O <=> L-2-Aminoadipate 6-semialdehyde + Ammonia + Orthophosphate (R10270, EC 4.2.3.134). Catalysed by 5-phosphonooxy-L-lysine phospho-lyase: phykpl (100691570).
  Protein lysine => Protein N6-methyl-L-lysine. Protein lysine + S-Adenosyl-L-methionine <=> Protein N6-methyl-L-lysine + S-Adenosyl-L-homocysteine (R03875, EC 2.1.1.354, 2.1.1.355, 2.1.1.356, 2.1.1.357, 2.1.1.359, 2.1.1.360, 2.1.1.361, 2.1.1.364, 2.1.1.367, 2.1.1.370, 2.1.1.371, 2.1.1.60). Catalysed by [histone H3]-lysine9 N-methyltransferase (ecotropic virus integration site 1 protein): mecom (100699103); [histone H3]-lysine4 N-trimethyltransferase ASH1L: ash1l (100706567), ash1l (100707110); [histone H3]-lysine4 N-trimethyltransferase MLL1: kmt2a (100700211); [histone H3]-lysine4 N-trimethyltransferase MLL2: kmt2d (100706752); [histone H3]-lysine4 N-trimethyltransferase MLL3: 100692488, kmt2cb (100710717); [histone H3]-lysine4 N-trimethyltransferase MLL5: kmt2e (100699588); [histone H3]-lysine9 N-trimethyltransferase SUV39H: suv39h1 (100693758); [histone H3]-lysine9 N-trimethyltransferase EHMT: 100691163, ehmt2 (100697605), ehmt1b (100700166); [histone H3]-lysine4 N-trimethyltransferase SETD1: setd1ba (100692647), setd1a (100694318); [histone H3]-lysine36 N-trimethyltransferase: setd2 (100689872); [histone H3]-lysine36 N-dimethyltransferase NSD2: nsd2 (100690380); [histone H3]-lysine4 N-dimethyltransferase / [histone H3]-lysine27 N-dimethyltransferase: nsd3 (100692732); [histone H3]-lysine4/36 N-trimethyltransferase SMYD: smyd1a (100691245), 100693266, smyd2a (100698697), smyd3 (100701402), smyd1b (100708974); [histone H3]-lysine79 N-trimethyltransferase: dot1l (100700031); [histone H4]-lysine20 N-methyltransferase SETD8: kmt5ab (100702115), kmt5aa (109194214), 109195113, 109202029; [histone H3]-lysine27 N-trimethyltransferase EZH2: ezh2 (100702594); [histone H3]-lysine4 N-methyltransferase: setd7 (100690490); [histone H3]-lysine9 N-trimethyltransferase PRDM2: prdm2b (100697429), prdm2a (102080474); [histone H3]-lysine36 N-dimethyltransferase SETMAR: setmar (100698471), 109194411; [histone H3]-lysine4 N-trimethyltransferase MLL4: kmt2ba (100689867), kmt2bb (100700132); [histone H3]-lysine36 N-dimethyltransferase NSD1: nsd1b (100692734), nsd1a (100711505); [histone H3]-lysine27 N-trimethyltransferase EZH1: ezh1 (100695015); [histone H3]-lysine9 N-trimethyltransferase SETDB2: creg1 (102081996); calmodulin-lysine N-methyltransferase: camkmt (100695890); [histone H4]-lysine20 N-methyltransferase PRDM6: prdm6 (100709871); [histone H3]-lysine4 N-trimethyltransferase PRDM7/9: prdm9 (100709898); [histone H3]-lysine9 N-methyltransferase: prdm16 (100697246).
  Protein N6-methyl-L-lysine => Protein N6,N6-dimethyl-L-lysine. S-Adenosyl-L-methionine + Protein N6-methyl-L-lysine <=> S-Adenosyl-L-homocysteine + Protein N6,N6-dimethyl-L-lysine (R04866, EC 2.1.1.354, 2.1.1.355, 2.1.1.356, 2.1.1.357, 2.1.1.359, 2.1.1.360, 2.1.1.362, 2.1.1.370, 2.1.1.371, 2.1.1.60). Catalysed by [histone H3]-lysine4 N-trimethyltransferase ASH1L: ash1l; [histone H3]-lysine4 N-trimethyltransferase MLL1: kmt2a; [histone H3]-lysine4 N-trimethyltransferase MLL2: kmt2d; [histone H3]-lysine4 N-trimethyltransferase MLL3: 100692488, kmt2cb; [histone H3]-lysine4 N-trimethyltransferase MLL5: kmt2e; [histone H3]-lysine9 N-trimethyltransferase SUV39H: suv39h1; [histone H3]-lysine9 N-trimethyltransferase EHMT: 100691163, ehmt2, ehmt1b; [histone H3]-lysine4 N-trimethyltransferase SETD1: setd1ba, setd1a; [histone H3]-lysine36 N-trimethyltransferase: setd2; [histone H3]-lysine36 N-dimethyltransferase NSD2: nsd2; [histone H3]-lysine4 N-dimethyltransferase / [histone H3]-lysine27 N-dimethyltransferase: nsd3; [histone H3]-lysine4/36 N-trimethyltransferase SMYD: smyd1a, 100693266, smyd2a, smyd3, smyd1b; [histone H3]-lysine79 N-trimethyltransferase: dot1l; [histone H4]-N-methyl-L-lysine20 N-methyltransferase: kmt5c (100691614), kmt5b (100700783); [histone H3]-lysine27 N-trimethyltransferase EZH2: ezh2; [histone H3]-lysine9 N-trimethyltransferase PRDM2: prdm2b, prdm2a; [histone H3]-lysine36 N-dimethyltransferase SETMAR: setmar, 109194411; [histone H3]-lysine4 N-trimethyltransferase MLL4: kmt2ba, kmt2bb; [histone H3]-lysine36 N-dimethyltransferase NSD1: nsd1b, nsd1a; [histone H3]-lysine27 N-trimethyltransferase EZH1: ezh1; [histone H3]-lysine9 N-trimethyltransferase SETDB2: creg1; calmodulin-lysine N-methyltransferase: camkmt; [histone H3]-lysine4 N-trimethyltransferase PRDM7/9: prdm9.
  Protein N6,N6-dimethyl-L-lysine => Protein N6,N6,N6-trimethyl-L-lysine. S-Adenosyl-L-methionine + Protein N6,N6-dimethyl-L-lysine <=> S-Adenosyl-L-homocysteine + Protein N6,N6,N6-trimethyl-L-lysine (R04867, EC 2.1.1.354, 2.1.1.355, 2.1.1.356, 2.1.1.359, 2.1.1.360, 2.1.1.366, 2.1.1.60). Catalysed by [histone H3]-lysine4 N-trimethyltransferase ASH1L: ash1l; [histone H3]-lysine4 N-trimethyltransferase MLL1: kmt2a; [histone H3]-lysine4 N-trimethyltransferase MLL2: kmt2d; [histone H3]-lysine4 N-trimethyltransferase MLL3: 100692488, kmt2cb; [histone H3]-lysine4 N-trimethyltransferase MLL5: kmt2e; [histone H3]-lysine9 N-trimethyltransferase SUV39H: suv39h1; [histone H3]-lysine9 N-trimethyltransferase EHMT: 100691163, ehmt2, ehmt1b; [histone H3]-N6,N6-dimethyl-lysine9 N-methyltransferase: setdb1b (100710331); [histone H3]-lysine4 N-trimethyltransferase SETD1: setd1ba, setd1a; [histone H3]-lysine36 N-trimethyltransferase: setd2; [histone H3]-lysine36 N-dimethyltransferase NSD2: nsd2; [histone H3]-lysine4 N-dimethyltransferase / [histone H3]-lysine27 N-dimethyltransferase: nsd3; [histone H3]-lysine4/36 N-trimethyltransferase SMYD: smyd1a, 100693266, smyd2a, smyd3, smyd1b; [histone H3]-lysine79 N-trimethyltransferase: dot1l; [histone H3]-lysine27 N-trimethyltransferase EZH2: ezh2; [histone H3]-lysine9 N-trimethyltransferase PRDM2: prdm2b, prdm2a; [histone H3]-lysine4 N-trimethyltransferase MLL4: kmt2ba, kmt2bb; [histone H3]-lysine36 N-dimethyltransferase NSD1: nsd1b, nsd1a; [histone H3]-lysine27 N-trimethyltransferase EZH1: ezh1; [histone H3]-lysine9 N-trimethyltransferase SETDB2: creg1; calmodulin-lysine N-methyltransferase: camkmt; [histone H3]-lysine4 N-trimethyltransferase PRDM7/9: prdm9.
  N6,N6,N6-Trimethyl-L-lysine => (3S)-3-Hydroxy-N6,N6,N6-trimethyl-L-lysine. N6,N6,N6-Trimethyl-L-lysine + 2-Oxoglutarate + Oxygen <=> (3S)-3-Hydroxy-N6,N6,N6-trimethyl-L-lysine + Succinate + CO2 (R03451, EC 1.14.11.8). Catalysed by trimethyllysine dioxygenase: tmlhe (100708911).
  4-Trimethylammoniobutanal => 4-Trimethylammoniobutanoate. 4-Trimethylammoniobutanal + NAD+ + H2O <=> 4-Trimethylammoniobutanoate + NADH + H+ (R03283, EC 1.2.1.3, 1.2.1.47). Catalysed by aldehyde dehydrogenase (NAD+): 100693723, aldh3a2b (100698670), aldh16a1 (100705854), aldh2 (100707184), 102078289; aldehyde dehydrogenase family 9 member A1: aldh9a1b (100703463), 100707441, 102082725, aldh9a1a.1 (109194280), 109196929; aldehyde dehydrogenase family 7 member A1: aldh7a1.
  4-Trimethylammoniobutanoate => Carnitine. 4-Trimethylammoniobutanoate + 2-Oxoglutarate + Oxygen <=> Carnitine + Succinate + CO2 (R02397, EC 1.14.11.1). Catalysed by gamma-butyrobetaine dioxygenase: bbox1 (100695497).

[Compounds on the reference map, across all species]
Acetyl-CoA; 2-Oxoglutarate; Glycine; Succinate; L-Lysine; Thiamin diphosphate; Butanoyl-CoA; Acetoacetate; 2-Oxoadipate; Acetoacetyl-CoA; L-Pipecolate; 5-Aminopentanoate; N6-(L-1,3-Dicarboxypropyl)-L-lysine; (S)-2,3,4,5-Tetrahydropyridine-2-carboxylate; Carnitine; Glutarate; Glutaryl-CoA; D-Lysine; Crotonoyl-CoA; L-2-Aminoadipate; 5-Aminopentanamide; (R)-2-Hydroxyglutarate; (3S)-3,6-Diaminohexanoate; (S)-3-Hydroxybutanoyl-CoA; 4-Trimethylammoniobutanal; 4-Trimethylammoniobutanoate; (3S,5S)-3,5-Diaminohexanoate; Procollagen 5-hydroxy-L-lysine; (3S)-3-Hydroxy-N6,N6,N6-trimethyl-L-lysine; Cadaverine; Protein lysine; N6-Acetyl-L-lysine; 5-Acetamidopentanoate; (S)-2-Hydroxyglutarate; 6-Amino-2-oxohexanoate; 5-Oxopentanoate; 5-Phosphooxy-L-lysine; (S)-5-Amino-3-oxohexanoic acid; N6,N6,N6-Trimethyl-L-lysine; D-Lysopine; L-2-Aminoadipate 6-semialdehyde; Delta1-Piperideine-2-carboxylate; 5-(D-Galactosyloxy)-L-lysine-procollagen; (2R,5S)-2,5-Diaminohexanoate; L-3-Aminobutyryl-CoA; Protein N6-methyl-L-lysine; Protein N6,N6-dimethyl-L-lysine; Protein N6,N6,N6-trimethyl-L-lysine; 6-Acetamido-2-oxohexanoate; 2-Amino-5-oxohexanoate; [Dihydrolipoyllysine-residue succinyltransferase] S-glutaryldihydrolipoyllysine; 5-Aminopentanal; Enzyme N6-(lipoyl)lysine; Enzyme N6-(dihydrolipoyl)lysine; L-Hydroxylysine; 4-Carboxy-1-hydroxybutyryl-ThPP

[Modules complete in this genome]
  Lysine degradation, lysine => saccharopine => acetoacetyl-CoA (M00032)

[Related pathways]
  Citrate cycle (TCA cycle); Biotin metabolism
